Peptidoglycan biosynthesis in Arenimonas oryziterrae DSM 21050 = YC6267

Class: Cell wall biogenesis. Proteins placed by automatic annotation (unreviewed entries).

Member: D-alanine--D-alanine ligase (EC 6.3.2.4). Genes: ddl (N789_11345, A0A091BFI3)
  2 D-alanine + ATP = D-alanyl-D-alanine + ADP + phosphate + H(+) [RHEA:11224]
Member: UDP-N-acetylmuramate dehydrogenase (EC 1.3.1.98). Genes: murB (N789_00910, A0A091B151)
  UDP-N-acetyl-alpha-D-muramate + NADP(+) = UDP-N-acetyl-3-O-(1-carboxyvinyl)-alpha-D-glucosamine + NADPH + H(+) [RHEA:12248]
Member: UDP-N-acetylglucosamine 1-carboxyvinyltransferase (EC 2.5.1.7). Genes: murA (N789_03525, A0A091B2J2)
  phosphoenolpyruvate + UDP-N-acetyl-alpha-D-glucosamine = UDP-N-acetyl-3-O-(1-carboxyvinyl)-alpha-D-glucosamine + phosphate [RHEA:18681]
Member: UDP-N-acetylmuramate--L-alanine ligase (EC 6.3.2.8). Genes: murC (N789_11350, A0A091AUM6)
  UDP-N-acetyl-alpha-D-muramate + L-alanine + ATP = UDP-N-acetyl-alpha-D-muramoyl-L-alanine + ADP + phosphate + H(+) [RHEA:23372]
Member: UDP-N-acetylmuramoyl-L-alanyl-D-glutamate--2,6-diaminopimelate ligase (EC 6.3.2.13). Genes: murE (N789_11375, A0A091AUN0)
  UDP-N-acetyl-alpha-D-muramoyl-L-alanyl-D-glutamate + meso-2,6-diaminopimelate + ATP = UDP-N-acetyl-alpha-D-muramoyl-L-alanyl-gamma-D-glutamyl-meso-2,6-diaminopimelate + ADP + phosphate + H(+) [RHEA:23676]
Member: peptidoglycan glycosyltransferase (EC 2.4.99.28). Genes: ftsW (N789_11360, A0A091ASI9), mrdB (N789_10640, A0A091AU33), N789_10995 (A0A091AUI6), mtgA (N789_09310, A0A091AW28), N789_01275 (A0A091AYZ2), N789_10010 (A0A091BGU8)
  [GlcNAc-(1->4)-Mur2Ac(oyl-L-Ala-gamma-D-Glu-L-Lys-D-Ala-D-Ala)](n)-di-trans,octa-cis-undecaprenyl diphosphate + beta-D-GlcNAc-(1->4)-Mur2Ac(oyl-L-Ala-gamma-D-Glu-L-Lys-D-Ala-D-Ala)-di-trans,octa-cis-undecaprenyl diphosphate = [GlcNAc-(1->4)-Mur2Ac(oyl-L-Ala-gamma-D-Glu-L-Lys-D-Ala-D-Ala)](n+1)-di-trans,octa-cis-undecaprenyl diphosphate + di-trans,octa-cis-undecaprenyl diphosphate + H(+) [RHEA:23708]
Member: UDP-N-acetylmuramoyl-tripeptide--D-alanyl-D-alanine ligase (EC 6.3.2.10). Genes: murF (N789_11370, A0A091BFI8)
  D-alanyl-D-alanine + UDP-N-acetyl-alpha-D-muramoyl-L-alanyl-gamma-D-glutamyl-meso-2,6-diaminopimelate + ATP = UDP-N-acetyl-alpha-D-muramoyl-L-alanyl-gamma-D-glutamyl-meso-2,6-diaminopimeloyl-D-alanyl-D-alanine + ADP + phosphate + H(+) [RHEA:28374]
Member: phospho-N-acetylmuramoyl-pentapeptide-transferase (EC 2.7.8.13). Genes: mraY (N789_11365, A0A091AWV8)
  UDP-N-acetyl-alpha-D-muramoyl-L-alanyl-gamma-D-glutamyl-meso-2,6-diaminopimeloyl-D-alanyl-D-alanine + di-trans,octa-cis-undecaprenyl phosphate = di-trans,octa-cis-undecaprenyl diphospho-N-acetyl-alpha-D-muramoyl-L-alanyl-D-glutamyl-meso-2,6-diaminopimeloyl-D-alanyl-D-alanine + UMP [RHEA:28386]
Member: undecaprenyldiphospho-muramoylpentapeptide beta-N-acetylglucosaminyltransferase (EC 2.4.1.227). Genes: murG (N789_11355, A0A091AV64)
  di-trans,octa-cis-undecaprenyl diphospho-N-acetyl-alpha-D-muramoyl-L-alanyl-D-glutamyl-meso-2,6-diaminopimeloyl-D-alanyl-D-alanine + UDP-N-acetyl-alpha-D-glucosamine = di-trans,octa-cis-undecaprenyl diphospho-[N-acetyl-alpha-D-glucosaminyl-(1->4)]-N-acetyl-alpha-D-muramoyl-L-alanyl-D-glutamyl-meso-2,6-diaminopimeloyl-D-alanyl-D-alanine + UDP + H(+) [RHEA:31227]
Member: UDP-N-acetyl-alpha-D-muramoyl-L-alanyl-L-glutamate epimerase (EC 5.1.1.23). Genes: murL (N789_03210, A0A091AXK2)
  UDP-N-acetyl-alpha-D-muramoyl-L-alanyl-L-glutamate + ATP + H2O = UDP-N-acetyl-alpha-D-muramoyl-L-alanyl-D-glutamate + AMP + diphosphate + H(+) [RHEA:58812]
Member: UDP-N-acetylmuramoyl-L-alanine--L-glutamate ligase (EC 6.3.2.53). Genes: murD2 (N789_03205, A0A091B0G2)
  UDP-N-acetyl-alpha-D-muramoyl-L-alanine + L-glutamate + ATP = UDP-N-acetyl-alpha-D-muramoyl-L-alanyl-L-glutamate + ADP + phosphate + H(+) [RHEA:58816]
Other members. Genes: murJ (N789_05345, A0A091AQ76), ftsI (N789_11380, A0A091AV69), N789_10625 (A0A091AW96), mrdA (N789_10645, A0A091AYH9)
